Organism: Marchantia polymorpha
Source: MapMan bin assignment (PLAZA 5.0)

Genes assigned to this bin (2):
- Mapoly0099s0035
- Mapoly0522s0001

MapMan bin: Photosynthesis > photophosphorylation > photosystem II > photosynthetic acclimation > acclimation factor activities > acclimation factor (MPH2)
Identifier: 1.1.1.5.5.1
Parent bin: Photosynthesis > photophosphorylation > photosystem II > photosynthetic acclimation > acclimation factor activities
